A KEGG organism pathway
Organism: Paraburkholderia bryophila (Prokaryotes > Bacteria > Betaproteobacteria > Paraburkholderia)
Derived from the reference map by orthology, which does not show that the pathway is active here.

Reaction sequence 1
Step 1: L-Tyrosine <=> 3-(4-Hydroxyphenyl)pyruvate. L-Tyrosine + 2-Oxoglutarate <=> 3-(4-Hydroxyphenyl)pyruvate + L-Glutamate (R00734, EC 2.6.1.1, 2.6.1.57, 2.6.1.9). Catalysed by aspartate aminotransferase: NDK50_06380, NDK50_10170; histidinol-phosphate aminotransferase: hisC (NDK50_01865), hisC (NDK50_16090), hisC (NDK50_19040); aromatic-amino-acid transaminase: NDK50_05610, NDK50_28180.
Step 2: 3-(4-Hydroxyphenyl)pyruvate => Homogentisate. 3-(4-Hydroxyphenyl)pyruvate + Oxygen <=> Homogentisate + CO2 (R02521, EC 1.13.11.27). Catalysed by 4-hydroxyphenylpyruvate dioxygenase: hppD (NDK50_19655), NDK50_34795.
Step 3: Homogentisate => 4-Maleylacetoacetate. Homogentisate + Oxygen <=> 4-Maleylacetoacetate (R02519, EC 1.13.11.5). Catalysed by homogentisate 1,2-dioxygenase: hmgA (NDK50_02975).
Step 4: 4-Maleylacetoacetate <=> 4-Fumarylacetoacetate (R03181, EC 5.2.1.2). Catalysed by maleylacetoacetate isomerase: maiA (NDK50_01840).
Step 5: 4-Fumarylacetoacetate => Acetoacetate + Fumarate. Acetoacetate + Fumarate <=> 4-Fumarylacetoacetate + H2O (R01364, EC 3.7.1.2). Catalysed by fumarylacetoacetase: fahA (NDK50_02980); fumarylacetoacetate (FAA) hydrolase: NDK50_01310.

Reaction sequence 2
Step 1: 3,4-Dihydroxyphenylacetate <=> 2-Hydroxy-5-carboxymethylmuconate semialdehyde. 3,4-Dihydroxyphenylacetate + Oxygen <=> 2-Hydroxy-5-carboxymethylmuconate semialdehyde (R03303, EC 1.13.11.15). Catalysed by 3,4-dihydroxyphenylacetate 2,3-dioxygenase: hpaD (NDK50_31180).
Step 2: 2-Hydroxy-5-carboxymethylmuconate semialdehyde <=> 5-Carboxymethyl-2-hydroxymuconate. 2-Hydroxy-5-carboxymethylmuconate semialdehyde + NAD+ + H2O <=> 5-Carboxymethyl-2-hydroxymuconate + NADH + H+ (R04418, EC 1.2.1.60). Catalysed by 5-carboxymethyl-2-hydroxymuconic-semialdehyde dehydrogenase: hpaE (NDK50_31175).
Step 3: 5-Carboxymethyl-2-hydroxymuconate <=> 5-Carboxy-2-oxohept-3-enedioate (R04379, EC 5.3.3.10). Catalysed by 5-carboxymethyl-2-hydroxymuconate isomerase: NDK50_31185.
Step 4: 5-Carboxy-2-oxohept-3-enedioate => 2-Hydroxyhepta-2,4-dienedioate. 5-Carboxy-2-oxohept-3-enedioate <=> 2-Hydroxyhepta-2,4-dienedioate + CO2 (R04380, EC 4.1.1.68). Catalysed by 5-oxopent-3-ene-1,2,5-tricarboxylate decarboxylase / 2-hydroxyhepta-2,4-diene-1,7-dioate isomerase: NDK50_31165, NDK50_31170.
Step 5: 2-Hydroxyhepta-2,4-dienedioate <=> 2-Oxohept-3-enedioate. 2-Oxohept-3-enedioate <=> 2-Hydroxyhepta-2,4-dienedioate (R04134, EC 5.3.3.-). Catalysed by 5-oxopent-3-ene-1,2,5-tricarboxylate decarboxylase / 2-hydroxyhepta-2,4-diene-1,7-dioate isomerase: NDK50_31165, NDK50_31170.

Further reactions
Tyramine => 4-Hydroxyphenylacetaldehyde. Tyramine + H2O + Oxygen <=> 4-Hydroxyphenylacetaldehyde + Ammonia + Hydrogen peroxide (R02382, EC 1.4.3.4). Catalysed by monoamine oxidase: NDK50_22580, NDK50_22590.
3-Fumarylpyruvate => Pyruvate + Fumarate. 3-Fumarylpyruvate + H2O <=> Fumarate + Pyruvate (R01085, EC 3.7.1.20). Catalysed by fumarylpyruvate hydrolase: NDK50_01835.
2-Hydroxyhepta-2,4-dienedioate => 2,4-Dihydroxyhept-2-enedioate. 2-Hydroxyhepta-2,4-dienedioate + H2O <=> 2,4-Dihydroxyhept-2-enedioate (R06897, EC 4.2.1.-). Catalysed by 2-oxo-hept-3-ene-1,7-dioate hydratase: hpaH (NDK50_31190).
2,4-Dihydroxyhept-2-enedioate => Succinate semialdehyde. Succinate semialdehyde + Pyruvate <=> 2,4-Dihydroxyhept-2-enedioate (R01647, EC 4.1.2.52). Catalysed by 4-hydroxy-2-oxoheptanedioate aldolase: hpaI (NDK50_31195).
Succinate semialdehyde => Succinate. Succinate semialdehyde + NAD+ + H2O <=> Succinate + NADH + H+ (R00713, EC 1.2.1.16). Catalysed by succinate-semialdehyde dehydrogenase / glutarate-semialdehyde dehydrogenase: NDK50_11000, NDK50_22510, gabD (NDK50_25050), NDK50_33715, NDK50_35945.
Succinate semialdehyde => Succinate. Succinate semialdehyde + NADP+ + H2O <=> Succinate + NADPH + H+ (R00714, EC 1.2.1.16, 1.2.1.79). Catalysed by succinate-semialdehyde dehydrogenase / glutarate-semialdehyde dehydrogenase: NDK50_11000, NDK50_22510, gabD, NDK50_33715, NDK50_35945.
2-Oxohept-3-enedioate => 2,4-Dihydroxyhept-2-enedioate. 2-Oxohept-3-enedioate + H2O <=> 2,4-Dihydroxyhept-2-enedioate (R04132, EC 4.2.1.-). Catalysed by 2-oxo-hept-3-ene-1,7-dioate hydratase: hpaH.
Dopamine => 3,4-Dihydroxyphenylacetaldehyde. Dopamine + H2O + Oxygen <=> 3,4-Dihydroxyphenylacetaldehyde + Ammonia + Hydrogen peroxide (R04300, EC 1.4.3.4). Catalysed by monoamine oxidase: NDK50_22580, NDK50_22590.
3-Methoxytyramine => 3-Methoxy-4-hydroxyphenylacetaldehyde. 3-Methoxytyramine + H2O + Oxygen <=> 3-Methoxy-4-hydroxyphenylacetaldehyde + Hydrogen peroxide + Ammonia (R04890, EC 1.4.3.4). Catalysed by monoamine oxidase: NDK50_22580, NDK50_22590.
L-Noradrenaline => 3,4-Dihydroxymandelaldehyde. L-Noradrenaline + H2O + Oxygen <=> 3,4-Dihydroxymandelaldehyde + Ammonia + Hydrogen peroxide (R02532, EC 1.4.3.4). Catalysed by monoamine oxidase: NDK50_22580, NDK50_22590.
L-Normetanephrine => 3-Methoxy-4-hydroxyphenylglycolaldehyde. L-Normetanephrine + H2O + Oxygen <=> 3-Methoxy-4-hydroxyphenylglycolaldehyde + Ammonia + Hydrogen peroxide (R04893, EC 1.4.3.4). Catalysed by monoamine oxidase: NDK50_22580, NDK50_22590.
L-Adrenaline => 3,4-Dihydroxymandelaldehyde. L-Adrenaline + H2O + Oxygen <=> 3,4-Dihydroxymandelaldehyde + Methylamine + Hydrogen peroxide (R02919, EC 1.4.3.4). Catalysed by monoamine oxidase: NDK50_22580, NDK50_22590.
L-Metanephrine => 3-Methoxy-4-hydroxyphenylglycolaldehyde. L-Metanephrine + H2O + Oxygen <=> 3-Methoxy-4-hydroxyphenylglycolaldehyde + Hydrogen peroxide + Methylamine (R04894, EC 1.4.3.4). Catalysed by monoamine oxidase: NDK50_22580, NDK50_22590.
3,4-Dihydroxyphenylethyleneglycol <=> 3,4-Dihydroxymandelaldehyde. 3,4-Dihydroxyphenylethyleneglycol + NAD+ <=> 3,4-Dihydroxymandelaldehyde + NADH + H+ (R04880, EC 1.1.1.1). Catalysed by S-(hydroxymethyl)glutathione dehydrogenase / alcohol dehydrogenase: NDK50_17350.

Compounds on the reference map, across all species
Pyruvate; Succinate; L-Tyrosine; Fumarate; Phenol; Acetoacetate; Succinate semialdehyde; 3,4-Dihydroxy-L-phenylalanine; Tyramine; Hydroquinone; Homogentisate; L-Noradrenaline; 2,5-Dihydroxybenzoate; 4-Hydroxyphenylacetate; L-Adrenaline; 4-Coumarate; Dopaquinone; 4-Maleylacetoacetate; 3,5-Diiodo-L-tyrosine; 4-Fumarylacetoacetate; 3,4-Dihydroxyphenylacetate; 3-(4-Hydroxyphenyl)pyruvate; Maleic acid; L-Dopachrome; Thyroxine; Rosmarinate; Maleylpyruvate; N-Methyltyramine; Triiodothyronine; 3-Fumarylpyruvate; 3-Iodo-L-tyrosine; 2-Oxohept-3-enedioate; 4-Chlorophenylacetate; Dopamine; 4-Hydroxyphenylacetaldehyde; (R)-3-(4-Hydroxyphenyl)lactate; 3,4-Dihydroxyphenylacetaldehyde; 3-(3,4-Dihydroxyphenyl)pyruvate; 5-Carboxy-2-oxohept-3-enedioate; 5,6-Dihydroxyindole-2-carboxylate; 5-Carboxymethyl-2-hydroxymuconate; 3-Amino-3-(4-hydroxyphenyl)propanoate; 2-Hydroxy-5-carboxymethylmuconate semialdehyde; 4-(L-Alanin-3-yl)-2-hydroxy-cis,cis-muconate 6-semialdehyde; 5-(L-Alanin-3-yl)-2-hydroxy-cis,cis-muconate 6-semialdehyde; 4-Hydroxyphenylacetyl-CoA; 2-Hydroxy-3-(4-hydroxyphenyl)propenoate; 3,4-Dihydroxyphenylethyleneglycol; 3,4-Dihydroxymandelaldehyde; 5,6-Dihydroxyindole; Indole-5,6-quinone; 3,4-Dihydroxymandelate; 3-Methoxy-4-hydroxyphenylacetaldehyde; Homovanillate; 3-Methoxy-4-hydroxyphenylglycolaldehyde; 3-Methoxy-4-hydroxymandelate; Gentisate aldehyde; 3-Methoxytyramine; L-Metanephrine; L-Normetanephrine; 3-Hydroxyphenylacetate; 3-Methoxy-4-hydroxyphenylethyleneglycol; 4-Hydroxyphenylacetylglutamic acid; p-Hydroxyphenylacetylglycine; 2-Hydroxyhepta-2,4-dienedioate; 2-Carboxy-2,3-dihydro-5,6-dihydroxyindole; 4-Hydroxyphenylethanol; Salidroside; Stizolobate; Stizolobinate; Hordenine; 2,4-Dihydroxyhept-2-enedioate; 3,4-Dihydroxyphenylpropanoate; Cysteinyldopa; Phaeomelanin; Eumelanin; 5,6-Indolequinone-2-carboxylic acid; (R)-3-(3,4-Dihydroxyphenyl)lactate; Atromentin

The pathway described above: Tyrosine metabolism - Paraburkholderia bryophila
KEGG pathway pbry00350
Class: Metabolism > Amino acid metabolism

Modules complete in this genome
Tyrosine degradation, tyrosine => homogentisate (M00044)
Homoprotocatechuate degradation, homoprotocatechuate => 2-oxohept-3-enedioate (M00533)

Related pathways
Citrate cycle (TCA cycle); Phenylalanine metabolism; Phenylalanine, tyrosine and tryptophan biosynthesis; Pyruvate metabolism; Dioxin degradation; Butanoate metabolism
